# Thyroid hormone synthesis - Loxodonta africana (African savanna elephant)
KEGG pathway lav04918
Organism: Loxodonta africana (African savanna elephant) (Eukaryotes > Animals > Mammals > Proboscidea)
Projected from a reference pathway through KEGG orthologs, so not all of it need apply to this organism.
Class: Organismal Systems > Endocrine system

Interactions and regulation (reference wiring, genes placed by orthology):
TSHB/CGA activates TSHR.
TSHR activates 100655206 [GNAS]/100669226 [GNAS] and GNAQ.
GNAQ activates PLCB3 group (PLCB3, PLCB2, PLCB4, PLCB1).
PLCB3 group activates Diacylglycerol and D-myo-Inositol 1,4,5-trisphosphate.
D-myo-Inositol 1,4,5-trisphosphate activates ITPR1/ITPR2/ITPR3.
Diacylglycerol activates PRKCA/PRKCB/PRKCG.
PRKCA/PRKCB/PRKCG activates PAX8 and CREB1 group (CREB1, ATF2, ATF4, CREB3L1, CREB3L2, CREB3L3, CREB3L4, CREB3, CREB5, ATF6B).
CREB1 group induces expression of TG.
PAX8 induces expression of TG.
100655206 [GNAS]/100669226 [GNAS] activates ADCY1 group (ADCY1, ADCY2, ADCY3, ADCY4, ADCY5, ADCY6, ADCY7, ADCY8, ADCY9).
ADCY1 group activates 3',5'-Cyclic AMP.
3',5'-Cyclic AMP activates PRKACB/PRKACA.
PRKACB/PRKACA activates PAX8 and CREB1 group.
ASGR1/ASGR2 binds TG.
DUOXA2 activates DUOX2/DUOX1.
3-Iodo-L-tyrosine binds TG.
3,5-Diiodo-L-tyrosine binds TG.
Triiodothyronine binds TG.
Thyroxine binds TG.
LRP2 binds TG.

Genes:
GSR (100676514): glutathione reductase (NADPH) [K00383; EC 1.8.1.7]
TPO (100654315): thyroid peroxidase isoform X1 [K00431; EC 1.11.1.8]
GPX2 (100656291): glutathione peroxidase [K00432; EC 1.11.1.9]
GPX6 (100665742): glutathione peroxidase [K00432; EC 1.11.1.9]
GPX8 (100667201): glutathione peroxidase [K00432; EC 1.11.1.9]
GPX7 (100667786): glutathione peroxidase [K00432; EC 1.11.1.9]
GPX3 (100674572): glutathione peroxidase [K00432; EC 1.11.1.9]
GPX1 (100677731): glutathione peroxidase [K00432; EC 1.11.1.9]
FXYD2 (111752838): sodium/potassium-transporting ATPase subunit gamma [K01538]
ATP1A1 (100661428): sodium/potassium-transporting ATPase subunit alpha-1 [K01539; EC 7.2.2.13]
100667801: sodium/potassium-transporting ATPase subunit alpha-4 [K01539; EC 7.2.2.13]
ATP1A3 (100668326): LOW QUALITY PROTEIN: sodium/potassium-transporting ATPase subunit alpha-3 [K01539; EC 7.2.2.13]
ATP1A2 (100674070): sodium/potassium-transporting ATPase subunit alpha-2 [K01539; EC 7.2.2.13]
ATP1B3 (100655666): sodium/potassium-transporting ATPase subunit beta-3 [K01540]
ATP1B4 (100660792): protein ATP1B4 isoform X2 [K01540]
ATP1B2 (100668753): sodium/potassium-transporting ATPase subunit beta-2 [K01540]
ATP1B1 (100676526): sodium/potassium-transporting ATPase subunit beta-1 [K01540]
PRKCA (100665537): protein kinase C alpha type isoform X1 [K02677; EC 2.7.11.13]
TSHR (100659046): thyrotropin receptor isoform X1 [K04249]
PRKACB (100656966): cAMP-dependent protein kinase catalytic subunit beta isoform X1 [K04345; EC 2.7.11.11]
PRKACA (100674245): cAMP-dependent protein kinase catalytic subunit alpha [K04345; EC 2.7.11.11]
ATF4 (100662521): cyclic AMP-dependent transcription factor ATF-4 isoform X2 [K04374]
ATF2 (100657989): cyclic AMP-dependent transcription factor ATF-2 isoform X1 [K04450]
100655206: guanine nucleotide-binding protein G(s) subunit alpha isoform X1 [K04632]
100669226: neuroendocrine secretory protein 55-like [K04632]
GNAQ (100656672): guanine nucleotide-binding protein G(q) subunit alpha isoform X1 [K04634]
ITPR1 (100665028): LOW QUALITY PROTEIN: inositol 1,4,5-trisphosphate receptor type 1 [K04958]
ITPR2 (100667845): inositol 1,4,5-trisphosphate receptor type 2 [K04959]
ITPR3 (100659666): LOW QUALITY PROTEIN: inositol 1,4,5-trisphosphate receptor type 3 [K04960]
TSHB (100660279): thyrotropin subunit beta [K05251]
PLCB3 (100663829): 1-phosphatidylinositol 4,5-bisphosphate phosphodiesterase beta-3 isoform X1 [K05858; EC 3.1.4.11]
PLCB2 (100668575): LOW QUALITY PROTEIN: 1-phosphatidylinositol 4,5-bisphosphate phosphodiesterase beta-2 [K05858; EC 3.1.4.11]
PLCB4 (100670617): 1-phosphatidylinositol 4,5-bisphosphate phosphodiesterase beta-4 isoform X3 [K05858; EC 3.1.4.11]
PLCB1 (100672435): LOW QUALITY PROTEIN: 1-phosphatidylinositol 4,5-bisphosphate phosphodiesterase beta-1 [K05858; EC 3.1.4.11]
CREB1 (100675162): cyclic AMP-responsive element-binding protein 1 isoform X1 [K05870]
LRP2 (100659789): low-density lipoprotein receptor-related protein 2 [K06233]
ADCY1 (100671072): adenylate cyclase type 1 [K08041; EC 4.6.1.1]
ADCY2 (100673570): LOW QUALITY PROTEIN: adenylate cyclase type 2 [K08042; EC 4.6.1.1]
ADCY3 (100674724): adenylate cyclase type 3 [K08043; EC 4.6.1.1]
ADCY4 (100675525): adenylate cyclase type 4 [K08044; EC 4.6.1.1]
ADCY5 (100670244): LOW QUALITY PROTEIN: adenylate cyclase type 5 [K08045; EC 4.6.1.1]
ADCY6 (100653532): adenylate cyclase type 6 isoform X1 [K08046; EC 4.6.1.1]
ADCY7 (100653771): adenylate cyclase type 7 isoform X1 [K08047; EC 4.6.1.1]
ADCY8 (100661616): adenylate cyclase type 8 [K08048; EC 4.6.1.1]
ADCY9 (100663448): LOW QUALITY PROTEIN: adenylate cyclase type 9 [K08049; EC 4.6.1.1]
CANX (100653607): calnexin [K08054]
CGA (100673911): glycoprotein hormones alpha chain [K08522]
CREB5 (100675079): cyclic AMP-responsive element-binding protein 5 isoform X1 [K09047]
CREB3L1 (100653565): cyclic AMP-responsive element-binding protein 3-like protein 1 [K09048]
CREB3L2 (100666211): cyclic AMP-responsive element-binding protein 3-like protein 2 [K09048]
CREB3L3 (100670574): cyclic AMP-responsive element-binding protein 3-like protein 3 [K09048]
CREB3L4 (100673694): cyclic AMP-responsive element-binding protein 3-like protein 4 [K09048]
CREB3 (100677344): cyclic AMP-responsive element-binding protein 3 isoform X1 [K09048]
ATF6B (100666885): cyclic AMP-dependent transcription factor ATF-6 beta isoform X2 [K09049]
PAX8 (100674361): paired box protein Pax-8 [K09293]
NKX2-1 (100659703): LOW QUALITY PROTEIN: homeobox protein Nkx-2.1 [K09342]
FOXE1 (100659983): forkhead box protein E1 [K09398]
FOXE3 (100671751): LOW QUALITY PROTEIN: forkhead box protein E3 [K09398]
HSP90B1 (100670864): endoplasmin [K09487]
HSPA5 (100664821): 78 kDa glucose-regulated protein [K09490; EC 5.6.1.10]
PDIA4 (100656062): protein disulfide-isomerase A4 [K09582; EC 5.3.4.1]
104846941: protein disulfide-isomerase A4-like [K09582; EC 5.3.4.1]
ASGR1 (100663441): asialoglycoprotein receptor 1 isoform X2 [K10063]
ASGR2 (100663158): asialoglycoprotein receptor 2 [K10064]
TG (100662741): thyroglobulin [K10809]
DUOX2 (100661484): LOW QUALITY PROTEIN: dual oxidase 2 [K13411; EC 1.6.3.1, 1.11.1.-]
DUOX1 (100677682): dual oxidase 1 [K13411; EC 1.6.3.1, 1.11.1.-]
SLC5A5 (100673294): sodium\/iodide cotransporter [K14385]
SLC26A4 (100674702): pendrin [K14702]
ALB (100665702): serum albumin [K16141]
IYD (100655124): iodotyrosine deiodinase [K17231; EC 1.21.1.1]
DUOXA2 (100653692): dual oxidase maturation factor 2 [K17232]
PRKCB (100672078): LOW QUALITY PROTEIN: protein kinase C beta type [K19662; EC 2.7.11.13]
PRKCG (100671733): LOW QUALITY PROTEIN: protein kinase C gamma type [K19663; EC 2.7.11.13]
TTR (100656946): transthyretin [K20731]
SERPINA7 (100674536): thyroxine-binding globulin [K20734]
